2315333.3 (emmamglass/ProbioticsAndWomensHealth): Chlorocyclohexane and chlorobenzene degradation
Organism: Helicobacter labetoulli
5 reactions and 1 gene.
The model file names no subsystems; reactions are grouped by the subsystem or pathway that their identifiers have in BiGG, VMH, KEGG or MetaCyc, so a group may be only a fragment of its pathway.
Identifiers like lgl:AO203_08880 are KEGG genes, often of other species, which seem to stand in for this genome's matching genes.

1. 4-carboxymethylenebut-2-en-4-olide lactonohydrolase, EC 3.1.1.45
   trans-4-Carboxymethylenebut-2-en-4-olide + H2O <=> Maleylacetate + H+  (cytosol)
   Genes: lgl:AO203_08880

2. 4-Carboxymethylenebut-2-en-4-olide lactonohydrolase, EC 3.1.1.45
   4-Carboxymethylenebut-2-en-4-olide + H2O <=> H+ + Maleylacetate  (cytosol)
   Genes: lgl:AO203_08880

3. 4-carboxymethylenebut-2-en-4-olide lactonohydrolase, EC 3.1.1.45
   2,5-Dichloro-carboxymethylenebut-2-en-4-olide + H2O => 2,5-Dichloro-4-oxohex-2-enedioate + H+  (cytosol)
   Genes: lgl:AO203_08880

4. 2,3,5-trichlorodienelactone lactonohydrolase, EC 3.1.1.45
   2,3,5-Trichlorodienelactone + H2O => 2,3,5-Trichloromaleylacetate + H+  (cytosol)
   Genes: lgl:AO203_08880

5. Protoanemonin lactonohydrolase, EC 3.1.1.45
   Protoanemonin + H2O <=> cis-Acetylacrylate + H+  (cytosol)
   Genes: lgl:AO203_08880